Organism: Salipiger pallidus. Proteins placed by automatic annotation (unreviewed entries).

Sub-pathway: CDP-diacylglycerol from sn-glycerol 3-phosphate
Step 3 of 3: phosphatidate cytidylyltransferase (EC 2.7.7.41). Genes: cdsA (GCM10011415_00700, A0A8J2ZFP2)
  a 1,2-diacyl-sn-glycero-3-phosphate + CTP + H(+) = a CDP-1,2-diacyl-sn-glycerol + diphosphate [RHEA:16229]

Pathway: CDP-diacylglycerol biosynthesis (phospholipid metabolism) in Salipiger pallidus.
